Cobalamin transport and metabolism - Amycolatopsis orientalis
KEGG pathway aori04980
Organism: Amycolatopsis orientalis (Prokaryotes > Bacteria > Actinomycetota > Amycolatopsis)
Derived from the reference map by orthology, which does not show that the pathway is active here.
Class: Organismal Systems > Digestive system

[Interactions and regulation (reference wiring, genes placed by orthology)]
- SD37_07660 [MMAB] activates Cob(II)alamin by binding.
- Cobamide coenzyme activates SD37_36695 [MUT]/SD37_36700 [MUT].
- Cobamide coenzyme binds SD37_36690 [MMAA]/SD37_08595 [MMAA].
- SD37_36690 [MMAA]/SD37_08595 [MMAA] binds SD37_36695 [MUT]/SD37_36700 [MUT].

[Genes]
- SD37_07660: ATP:cob(I)alamin adenosyltransferase [K00798; EC 2.5.1.17]
- SD37_36690: ATPase/protein kinase [K07588; EC 3.6.5.-]
- SD37_08595: transporter [K07588; EC 3.6.5.-]
- SD37_36695: methylmalonyl-CoA mutase [K01847; EC 5.4.99.2]
- SD37_36700: methylmalonyl-CoA mutase [K01847; EC 5.4.99.2]
- SD37_19505: methionine synthase [K00548; EC 2.1.1.13]
- SD37_28755: methionine synthase [K00548; EC 2.1.1.13]
